L-proline biosynthesis in Campylobacter jejuni subsp. jejuni NCTC 11168 = ATCC 700819

Class: Amino-acid biosynthesis. Proteins placed by automatic annotation (unreviewed entries).

Sub-pathway: L-proline from L-glutamate 5-semialdehyde
Step 1 of 1: pyrroline-5-carboxylate reductase (EC 1.5.1.2). Genes: proC (Cj1076, Q0P9H8)
  L-proline + NAD(+) = (S)-1-pyrroline-5-carboxylate + NADH + 2 H(+) [RHEA:14105]
  L-proline + NADP(+) = (S)-1-pyrroline-5-carboxylate + NADPH + 2 H(+) [RHEA:14109]
